# Taurine and hypotaurine metabolism - Bifidobacterium catenulatum subsp. kashiwanohense JCM 15439 = DSM 21854
KEGG pathway bks00430
Organism: Bifidobacterium catenulatum subsp. kashiwanohense JCM 15439 = DSM 21854 (Prokaryotes > Bacteria > Actinomycetota > Bifidobacterium)
The steps and any description are KEGG's general ones. This genome's genes are matched to them by orthology.
Class: Metabolism > Metabolism of other amino acids

[Phosphate acetyltransferase-acetate kinase pathway, acetyl-CoA => acetate (module M00579, complete in this genome)]
1) Acetyl-CoA <=> Acetyl phosphate. Acetyl-CoA + Orthophosphate <=> CoA + Acetyl phosphate (R00230, EC 2.3.1.8). Catalysed by phosphate acetyltransferase: BBKW_0807.
2) Acetyl phosphate <=> Acetate. ATP + Acetate <=> ADP + Acetyl phosphate (R00315, EC 2.7.2.1). Catalysed by acetate kinase: BBKW_0808.

[Modules complete in this genome]
  Phosphate acetyltransferase-acetate kinase pathway, acetyl-CoA => acetate (M00579)
